One subsystem of EMBL GEMs Pontibaca methylaminivorans DSM 21219, a genome-scale metabolic model of Pontibaca methylaminivorans DSM 21219: 11 reactions and 9 genes.
The model file names no subsystems; reactions are grouped by the subsystem or pathway that their identifiers have in BiGG, VMH, KEGG or MetaCyc, so a group may be only a fragment of its pathway.

- D-Arabinose 5-phosphate + H2O + Phosphoenolpyruvate => 3-Deoxy-D-manno-octulosonate 8-phosphate + Phosphate in the cytosol. 3-deoxy -D-manno-octulosonic -acid 8-phosphate synthase (EC 2.5.1.55), encoded by WP_076648695.1.
- H2O + 3-Deoxy-D-manno-octulosonate 8-phosphate => 3-Deoxy-D-manno-2-octulosonate + Phosphate in the cytosol. 3-deoxy-manno-octulosonate-8-phosphatase (EC 3.1.3.45), no gene assigned.
- CTP + 3-Deoxy-D-manno-2-octulosonate => CMP-3-deoxy-D-manno-octulosonate + Diphosphate in the cytosol. 3-deoxy-manno-octulosonate cytidylyltransferase (EC 2.7.7.38), encoded by WP_076650342.1.
- CMP-3-deoxy-D-manno-octulosonate + 2,3,2'3'-Tetrakis(beta-hydroxymyristoyl)-D-glucosaminyl-1,6-beta-D-glucosamine 1,4'-bisphosphate => CMP + H+ + KDO-lipid IV(A) in the cytosol. 3-deoxy-D-manno-octulosonic acid transferase (EC 2.4.99.12), encoded by WP_076647038.1.
- CMP-3-deoxy-D-manno-octulosonate + KDO-lipid IV(A) => CMP + H+ + KDO(2)-lipid IV(A) in the cytosol. 3-deoxy-D-manno-octulosonic acid transferase (EC 2.4.99.13), encoded by WP_076647038.1.
- (R)-3-Hydroxytetradecanoyl-[acyl-carrier protein] + UDP-N-acetyl-D-glucosamine <=> Acyl carrier protein + UDP-3-O-(3-hydroxytetradecanoyl)-N-acetylglucosamine in the cytosol. UDP-N-acetylglucosamine acyltransferase (EC 2.3.1.129), encoded by WP_076647105.1 or (WP_076646649.1 and WP_076647105.1).
- H2O + UDP-3-O-(3-hydroxytetradecanoyl)-N-acetylglucosamine => Acetate + UDP-3-O-(3-hydroxytetradecanoyl)-D-glucosamine in the cytosol. UDP-3-O-acetylglucosamine deacetylase (EC 3.5.1.108), encoded by WP_076647337.1.
- (R)-3-Hydroxytetradecanoyl-[acyl-carrier protein] + UDP-3-O-(3-hydroxytetradecanoyl)-D-glucosamine => Acyl carrier protein + H+ + UDP-2,3-bis(3-hydroxytetradecanoyl)glucosamine in the cytosol. UDP-3-O-(3-hydroxymyristoyl)glucosamine acyltransferase (EC 2.3.1.191), encoded by WP_076647171.1.
- 2,3-Bis(3-hydroxytetradecanoyl)-beta-D-glucosaminyl 1-phosphate + UDP-2,3-bis(3-hydroxytetradecanoyl)glucosamine => H+ + Lipid A Disaccharide + UDP in the cytosol. Lipid A disaccaride synthase (EC 2.4.1.182), encoded by WP_076647101.1.
- ATP + Lipid A Disaccharide => ADP + H+ + 2,3,2'3'-Tetrakis(beta-hydroxymyristoyl)-D-glucosaminyl-1,6-beta-D-glucosamine 1,4'-bisphosphate in the cytosol. Tetraacyldisaccharide 4'kinase (EC 2.7.1.130), encoded by WP_076649336.1.
- H2O + UDP-2,3-bis(3-hydroxytetradecanoyl)glucosamine => 2 H+ + 2,3-Bis(3-hydroxytetradecanoyl)-beta-D-glucosaminyl 1-phosphate + UMP in the cytosol. UDP-sugar hydrolase (EC 3.6.1.54), no gene assigned.

Subsystem: Lipopolysaccharide Biosynthesis / Recycling